Virion - Herpesvirus - Thamnophis sirtalis (common garter snake)
KEGG pathway tsr03266
Organism: Thamnophis sirtalis (common garter snake) (Eukaryotes > Animals > Reptiles > Squamata)
The steps and any description are KEGG's general ones. This genome's genes are matched to them by orthology.
Only part of this genome's gene assignments is listed here.
Class: Genetic Information Processing > Information processing in viruses

Genes:
IDE (106540499): insulysin [K01408; EC 3.4.24.56]
NECTIN2 (106547576): nectin-1-like [K06081]
NECTIN1 (106554662): nectin-1 [K06081]
ITGB3 (106548113): integrin beta-3 [K06493]
IGF2R (106548796): cation-independent mannose-6-phosphate receptor [K06564]
